Ribosome 50S subunit in Lentibacter algarum SH36

Genome GCF_030159915.1 (Alphaproteobacteria); 32 of 33 orthologous groups present.

- RplA, Ribosomal protein L1 (COG0081): LentiSH36_RS02390 (WP_089887568.1, 232 aa)
- RplB, Ribosomal protein L2 (COG0090): LentiSH36_RS01715 (WP_089887364.1, 280 aa)
- RplC, Ribosomal protein L3 (COG0087): LentiSH36_RS01695 (WP_089887358.1, 246 aa)
- RplD, Ribosomal protein L4 (COG0088): LentiSH36_RS01700 (WP_089887359.1, 205 aa)
- RplE, Ribosomal protein L5 (COG0094): LentiSH36_RS01785 (WP_089887386.1, 187 aa)
- RplF, Ribosomal protein L6P/L9E (COG0097): LentiSH36_RS01800 (WP_089887391.1, 178 aa)
- RplI, Ribosomal protein L9 (COG0359): LentiSH36_RS07105 (WP_089890605.1, 209 aa)
- RplJ, Ribosomal protein L10 (COG0244): LentiSH36_RS02395 (WP_089887570.1, 170 aa)
- RplK, Ribosomal protein L11 (COG0080): LentiSH36_RS02385 (WP_089887567.1, 141 aa)
- RplL, Ribosomal protein L7/L12 (COG0222): LentiSH36_RS02400 (WP_089887572.1, 125 aa)
- RplM, Ribosomal protein L13 (COG0102): LentiSH36_RS05800 (WP_089891299.1, 152 aa)
- RplN, Ribosomal protein L14 (COG0093): LentiSH36_RS01775 (WP_089887383.1, 122 aa)
- RplO, Ribosomal protein L15 (COG0200): LentiSH36_RS01830 (WP_089887402.1, 157 aa)
- RplP, Ribosomal protein L16/L10AE (COG0197): LentiSH36_RS01735 (WP_089887370.1, 137 aa)
- RplQ, Ribosomal protein L17 (COG0203): LentiSH36_RS01860 (WP_089887414.1, 139 aa)
- RplR, Ribosomal protein L18 (COG0256): LentiSH36_RS01805 (WP_089887393.1, 119 aa)
- RplS, Ribosomal protein L19 (COG0335): LentiSH36_RS07515 (WP_089890420.1, 125 aa)
- RplT, Ribosomal protein L20 (COG0292): LentiSH36_RS12510 (WP_089892768.1, 121 aa)
- RplU, Ribosomal protein L21 (COG0261): LentiSH36_RS06475 (WP_089890906.1, 205 aa)
- RplV, Ribosomal protein L22 (COG0091): LentiSH36_RS01725 (WP_089887367.1, 126 aa)
- RplW, Ribosomal protein L23 (COG0089): LentiSH36_RS01705 (WP_089887361.1, 98 aa)
- RplX, Ribosomal protein L24 (COG0198): LentiSH36_RS01780 (WP_089887385.1, 103 aa)
- RplY, Ribosomal protein L25 (general stress protein Ctc) (COG1825): LentiSH36_RS03775 (WP_089887991.1, 211 aa)
- RpmA, Ribosomal protein L27 (COG0211): LentiSH36_RS06470 (WP_089890909.1, 89 aa)
- RpmB, Ribosomal protein L28 (COG0227): LentiSH36_RS09615 (WP_089889294.1, 96 aa)
- RpmC, Ribosomal protein L29 (COG0255): LentiSH36_RS01765 (WP_089887380.1, 67 aa)
- RpmD, Ribosomal protein L30/L7E (COG1841): LentiSH36_RS01815 (WP_089887397.1, 62 aa)
- RpmE, Ribosomal protein L31 (COG0254): LentiSH36_RS07520 (WP_089890418.1, 73 aa)
- RpmF, Ribosomal protein L32 (COG0333): LentiSH36_RS05330 (WP_089888470.1, 68 aa)
- RpmG, Ribosomal protein L33 (COG0267): LentiSH36_RS08710 (WP_068241894.1, 55 aa)
- RpmI, Ribosomal protein L35 (COG0291): LentiSH36_RS12515 (WP_089892772.1, 66 aa)
- RpmJ, Ribosomal protein L36 (COG0257): LentiSH36_RS11470 (WP_085850311.1, 41 aa)
Not found in this genome: RpmH (COG0230)
